L-homocysteine biosynthesis in Tetrahymena thermophila SB210

Class: Amino-acid biosynthesis. Proteins placed by automatic annotation (unreviewed entries).

Sub-pathway: L-homocysteine from S-adenosyl-L-homocysteine
Step 1 of 1: adenosylhomocysteinase (EC 3.13.2.1). Genes: TTHERM_00353280 (I7LWT9)
  S-adenosyl-L-homocysteine + H2O = L-homocysteine + adenosine [RHEA:21708]
